Threonine and Lysine Metabolism in Acinetobacter defluvii WCHA30
Subsystem of EMBL GEMs Acinetobacter defluvii WCHA30, a genome-scale metabolic model of Acinetobacter defluvii WCHA30. It holds 12 reactions and 13 genes.
The model file names no subsystems; reactions are grouped by the subsystem or pathway that their identifiers have in BiGG, VMH, KEGG or MetaCyc, so a group may be only a fragment of its pathway.

1. Aspartate-semialdehyde dehydrogenase (ASAD), EC 1.2.1.11
   L-Aspartate 4-semialdehyde + Nicotinamide adenine dinucleotide phosphate + Phosphate ⇌ 4-Phospho-L-aspartate + H+ + Nicotinamide adenine dinucleotide phosphate - reduced  (cytosol)
   Genes: WP_065993413.1

2. Aspartate kinase (ASPK), EC 2.7.2.4
   L-Aspartate + ATP ⇌ 4-Phospho-L-aspartate + ADP  (cytosol)
   Genes: WP_065991859.1

3. L-allo-threonine dehydrogenase (ATHRDHr), EC 1.1.1.381
   L-Allo-threonine + Nicotinamide adenine dinucleotide phosphate ⇌ L-2-Amino-3-oxobutanoate + H+ + Nicotinamide adenine dinucleotide phosphate - reduced  (cytosol)
   Genes: WP_065993927.1

4. Dihydrodipicolinate synthase (DHDPS)
   L-Aspartate 4-semialdehyde + Pyruvate → 2,3-Dihydrodipicolinate + H+ + 2 H2O  (cytosol)
   Genes: WP_065995396.1

5. Dihydrodipicolinate reductase (NADPH) (DHDPRy), EC 1.3.1.26
   2,3-Dihydrodipicolinate + H+ + Nicotinamide adenine dinucleotide phosphate - reduced → Nicotinamide adenine dinucleotide phosphate + 2,3,4,5-Tetrahydrodipicolinate  (cytosol)
   Genes: WP_065995380.1

6. Tetrahydrodipicolinate succinylase (THDPS), EC 2.3.1.117
   H2O + Succinyl-CoA + 2,3,4,5-Tetrahydrodipicolinate → Coenzyme A + N-Succinyl-2-L-amino-6-oxoheptanedioate  (cytosol)
   Genes: WP_065994914.1

7. Succinyldiaminopimelate transaminase (SDPTA), EC 2.6.1.17
   2-Oxoglutarate + N-Succinyl-LL-2,6-diaminoheptanedioate ⇌ L-Glutamate + N-Succinyl-2-L-amino-6-oxoheptanedioate  (cytosol)
   Genes: WP_065993004.1 or WP_065993581.1

8. Homoserine kinase (HSK), EC 2.7.1.39
   ATP + L-Homoserine → ADP + H+ + O-Phospho-L-homoserine  (cytosol)
   Genes: WP_065993840.1

9. Threonine synthase (THRS), EC 4.2.3.1
   H2O + O-Phospho-L-homoserine → Phosphate + L-Threonine  (cytosol)
   Genes: WP_065995139.1

10. Succinyl-diaminopimelate desuccinylase (SDPDS), EC 3.5.1.18
   H2O + N-Succinyl-LL-2,6-diaminoheptanedioate → LL-2,6-Diaminoheptanedioate + Succinate  (cytosol)
   Genes: WP_065994140.1

11. Diaminopimelate epimerase (DAPE), EC 5.1.1.7
   LL-2,6-Diaminoheptanedioate ⇌ Meso-2,6-Diaminoheptanedioate  (cytosol)
   Genes: WP_065994652.1

12. Diaminopimelate decarboxylase (DAPDC), EC 4.1.1.20
   Meso-2,6-Diaminoheptanedioate + H+ → CO2 + L-Lysine  (cytosol)
   Genes: WP_065994653.1

Genes: WP_065993413.1, WP_065991859.1, WP_065993927.1, WP_065994653.1, WP_065994652.1, WP_065995380.1, WP_065995396.1, WP_065993840.1, WP_065994140.1, WP_065993004.1, WP_065993581.1, WP_065994914.1, WP_065995139.1